FAD biosynthesis in Tepidicella xavieri

Class: Cofactor biosynthesis. Proteins placed by automatic annotation (unreviewed entries).

Sub-pathway: FAD from FMN
Step 1 of 1: FAD synthase (EC 2.7.7.2); riboflavin kinase (EC 2.7.1.26). Genes: DFR43_1159 (A0A4R6U2G2)
  FMN + ATP + H(+) = FAD + diphosphate [RHEA:17237]
  riboflavin + ATP = FMN + ADP + H(+) [RHEA:14357]
